# Coenzyme metabolism > prenylquinone synthesis > accessory proteins > accessory protein (COQ9)

Organism: Ostreococcus lucimarinus
Source: MapMan bin assignment (Mercator4 X4, Ensembl Plants 39)

Genes assigned to this bin (1):
- OSTLU_26441 (hypothetical protein)

Identifier: 7.8.4.3
Parent bin: Coenzyme metabolism > prenylquinone synthesis > accessory proteins
